# Taurine and hypotaurine metabolism - Moellerella wisconsensis
KEGG pathway mwi00430
Organism: Moellerella wisconsensis (Prokaryotes > Bacteria > Enterobacteria > Moellerella)
Projected from a reference pathway through KEGG orthologs, so not all of it need apply to this organism.
Class: Metabolism > Metabolism of other amino acids

Phosphate acetyltransferase-acetate kinase pathway, acetyl-CoA => acetate (module M00579, complete in this genome)
1. Acetyl-CoA <=> Acetyl phosphate. Acetyl-CoA + Orthophosphate <=> CoA + Acetyl phosphate (R00230, EC 2.3.1.8). Catalysed by phosphate acetyltransferase: pta (MNY66_09925); putative phosphotransacetylase: MNY66_01665.
2. Acetyl phosphate <=> Acetate. ATP + Acetate <=> ADP + Acetyl phosphate (R00315, EC 2.7.2.1). Catalysed by acetate kinase: ackA (MNY66_09920).

Further reactions
L-Cysteate => Taurine. L-Cysteate <=> Taurine + CO2 (R01682, EC 4.1.1.15). Catalysed by glutamate decarboxylase: MNY66_02935.
3-Sulfino-L-alanine => Hypotaurine. 3-Sulfino-L-alanine <=> Hypotaurine + CO2 (R02466, EC 4.1.1.15). Catalysed by glutamate decarboxylase: MNY66_02935.

Modules complete in this genome
Phosphate acetyltransferase-acetate kinase pathway, acetyl-CoA => acetate (M00579)
